Organism: Mus musculus (translated from human by orthology)

Regulation collected from pathway and interaction resources:
- Hif1a (Hypoxia-inducible factor 1-alpha) regulates transcription of [this gene product] [HTRIdb; PMID 19828020]

Target: Rdh12
Identifier: Q8BYK4
Protein name: Retinol dehydrogenase 12